23S rRNA modification in Aquihabitans G128

Genome GCF_019048865.1 (Actinomycetota); 2 of 12 orthologous groups present.

- RlmN, 23S rRNA A2503 and tRNA A37 adenine C2-methylase RlmN (COG0820; EC 2.1.1.192): KSP35_RS07165 (WP_217000386.1, 390 aa)
  (1) adenosine(2503) in 23S rRNA + 2 reduced [2Fe-2S]-[ferredoxin] + 2 S-adenosyl-L-methionine = 2-methyladenosine(2503) in 23S rRNA + 5'-deoxyadenosine + L-methionine + 2 oxidized [2Fe-2S]-[ferredoxin] + S-adenosyl-L-homocysteine. (2) adenosine(37) in tRNA + 2 reduced [2Fe-2S]-[ferredoxin] + 2 S-adenosyl-L-methionine = 2-methyladenosine(37) in tRNA + 5'-deoxyadenosine + L-methionine + 2 oxidized [2Fe-2S]-[ferredoxin] + S-adenosyl-L-homocysteine
- RluA, 23S rRNA- or tRNA-specific pseudouridine synthase RluA (COG0564; EC 5.4.99.28;EC 5.4.99.29): KSP35_RS05485 (WP_216999666.1, 306 aa)
  uridine(32) in tRNA = pseudouridine(32) in tRNA; uridine(746) in 23S rRNA = pseudouridine(746) in 23S rRNA
Not found in this genome: RlmE (COG0293), RlmF (COG3129), RlmH (COG1576), RlmJ (COG2961), RlmK (COG1092), RlmL (COG0116), RlmM (COG2933), RlhA (COG0826), MrnC (COG1939), YhaM (COG3481)
